Pavir.5KG360100 targets
Panicum virgatum, PlantRegMap

Genes with the motif in their promoter (1383):
Pavir.1KG001200, Pavir.1KG002300, Pavir.1KG007000, Pavir.1KG021800, Pavir.1KG024800, Pavir.1KG048500, Pavir.1KG052200, Pavir.1KG054500, Pavir.1KG064200, Pavir.1KG074300, Pavir.1KG075100, Pavir.1KG080600, Pavir.1KG084300, Pavir.1KG100100, Pavir.1KG102400, Pavir.1KG102600, Pavir.1KG119800, Pavir.1KG122700, Pavir.1KG134900, Pavir.1KG137300, Pavir.1KG151300, Pavir.1KG153900, Pavir.1KG169500, Pavir.1KG191700, Pavir.1KG192100,
Pavir.1KG192300, Pavir.1KG193700, Pavir.1KG200300, Pavir.1KG217700, Pavir.1KG218900, Pavir.1KG241100, Pavir.1KG244200, Pavir.1KG245100, Pavir.1KG250700, Pavir.1KG265000, Pavir.1KG267300, Pavir.1KG267500, Pavir.1KG270000, Pavir.1KG275800, Pavir.1KG327700, Pavir.1KG338200, Pavir.1KG343500, Pavir.1KG351700, Pavir.1KG368600, Pavir.1KG368700, Pavir.1KG398900, Pavir.1KG404300, Pavir.1KG413500, Pavir.1KG421000, Pavir.1KG423500,
Pavir.1KG423600, Pavir.1KG430700, Pavir.1KG432600, Pavir.1KG446000, Pavir.1KG446900, Pavir.1KG448800, Pavir.1KG450900, Pavir.1KG456500, Pavir.1KG466500, Pavir.1KG467800, Pavir.1KG469100, Pavir.1KG480200, Pavir.1KG488300, Pavir.1KG504100, Pavir.1KG514500, Pavir.1KG528700, Pavir.1KG533900, Pavir.1KG534000, Pavir.1KG536000, Pavir.1KG546000, Pavir.1KG546700, Pavir.1KG554300, Pavir.1NG014200, Pavir.1NG015000, Pavir.1NG021200,
Pavir.1NG022400, Pavir.1NG031700, Pavir.1NG033200, Pavir.1NG040200, Pavir.1NG046800, Pavir.1NG052300, Pavir.1NG059000, Pavir.1NG063000, Pavir.1NG069900, Pavir.1NG070000, Pavir.1NG072300, Pavir.1NG072400, Pavir.1NG082200, Pavir.1NG089700, Pavir.1NG091400, Pavir.1NG091600, Pavir.1NG100400, Pavir.1NG101500, Pavir.1NG112600, Pavir.1NG118000, Pavir.1NG126200, Pavir.1NG135600, Pavir.1NG147200, Pavir.1NG154900, Pavir.1NG159100,
Pavir.1NG159300, Pavir.1NG159400, Pavir.1NG177200, Pavir.1NG184200, Pavir.1NG190300, Pavir.1NG196500, Pavir.1NG198200, Pavir.1NG211500, Pavir.1NG216300, Pavir.1NG221400, Pavir.1NG221500, Pavir.1NG250100, Pavir.1NG254600, Pavir.1NG285200, Pavir.1NG286200, Pavir.1NG286600, Pavir.1NG301000, Pavir.1NG314300, Pavir.1NG336600, Pavir.1NG344700, Pavir.1NG350800, Pavir.1NG351900, Pavir.1NG357900, Pavir.1NG373200, Pavir.1NG386200,
Pavir.1NG392000, Pavir.1NG393500, Pavir.1NG393600, Pavir.1NG419800, Pavir.1NG434000, Pavir.1NG444200, Pavir.1NG444700, Pavir.1NG445400, Pavir.1NG448400, Pavir.1NG448900, Pavir.1NG455700, Pavir.1NG457200, Pavir.1NG483400, Pavir.1NG485700, Pavir.1NG486300, Pavir.1NG492100, Pavir.1NG494600, Pavir.1NG498100, Pavir.1NG532800, Pavir.1NG533100, Pavir.1NG533900, Pavir.1NG536100, Pavir.1NG539400, Pavir.1NG555700, Pavir.1NG555800,
Pavir.1NG561200, Pavir.2KG001000, Pavir.2KG011000, Pavir.2KG015200, Pavir.2KG021800, Pavir.2KG022600, Pavir.2KG025600, Pavir.2KG028900, Pavir.2KG031700, Pavir.2KG037900, Pavir.2KG056600, Pavir.2KG075000, Pavir.2KG085200, Pavir.2KG086200, Pavir.2KG088900, Pavir.2KG091800, Pavir.2KG094600, Pavir.2KG095600, Pavir.2KG096900, Pavir.2KG100800, Pavir.2KG103100, Pavir.2KG110500, Pavir.2KG121000, Pavir.2KG130400, Pavir.2KG145700,
Pavir.2KG147100, Pavir.2KG154700, Pavir.2KG159000, Pavir.2KG160000, Pavir.2KG161900, Pavir.2KG176000, Pavir.2KG177800, Pavir.2KG185000, Pavir.2KG186700, Pavir.2KG197800, Pavir.2KG201900, Pavir.2KG205300, Pavir.2KG208000, Pavir.2KG217300, Pavir.2KG220400, Pavir.2KG223800, Pavir.2KG224300, Pavir.2KG228900, Pavir.2KG229600, Pavir.2KG237100, Pavir.2KG238600, Pavir.2KG245000, Pavir.2KG245100, Pavir.2KG261500, Pavir.2KG268900,
Pavir.2KG269800, Pavir.2KG270800, Pavir.2KG288300, Pavir.2KG289300, Pavir.2KG292100, Pavir.2KG314100, Pavir.2KG319900, Pavir.2KG325600, Pavir.2KG328900, Pavir.2KG330400, Pavir.2KG344100, Pavir.2KG344900, Pavir.2KG348100, Pavir.2KG395300, Pavir.2KG396300, Pavir.2KG419300, Pavir.2KG441000, Pavir.2KG445900, Pavir.2KG448400, Pavir.2KG459700, Pavir.2KG462100, Pavir.2KG464000, Pavir.2KG467200, Pavir.2KG470800, Pavir.2KG478100,
Pavir.2KG490600, Pavir.2KG510700, Pavir.2KG518100, Pavir.2KG522600, Pavir.2KG528500, Pavir.2KG533700, Pavir.2KG533800, Pavir.2KG534000, Pavir.2KG535700, Pavir.2KG539000, Pavir.2KG545100, Pavir.2KG547500, Pavir.2KG548300, Pavir.2KG550900, Pavir.2KG559500, Pavir.2KG561800, Pavir.2KG570900, Pavir.2KG571000, Pavir.2KG590200, Pavir.2KG592300, Pavir.2KG593400, Pavir.2KG596100, Pavir.2NG004400, Pavir.2NG006500, Pavir.2NG014200,
Pavir.2NG014900, Pavir.2NG024400, Pavir.2NG029800, Pavir.2NG041200, Pavir.2NG055200, Pavir.2NG056100, Pavir.2NG065400, Pavir.2NG080100, Pavir.2NG088400, Pavir.2NG101700, Pavir.2NG108000, Pavir.2NG109000, Pavir.2NG119400, Pavir.2NG141400, Pavir.2NG147200, Pavir.2NG153800, Pavir.2NG177100, Pavir.2NG203900, Pavir.2NG205300, Pavir.2NG205700, Pavir.2NG207300, Pavir.2NG215000, Pavir.2NG215400, Pavir.2NG228400, Pavir.2NG228500,
Pavir.2NG234400, Pavir.2NG236100, Pavir.2NG236200, Pavir.2NG240400, Pavir.2NG249900, Pavir.2NG252100, Pavir.2NG260400, Pavir.2NG273400, Pavir.2NG274000, Pavir.2NG279500, Pavir.2NG282700, Pavir.2NG283700, Pavir.2NG296000, Pavir.2NG343500, Pavir.2NG355400, Pavir.2NG356800, Pavir.2NG362800, Pavir.2NG394500, Pavir.2NG400500, Pavir.2NG407000, Pavir.2NG410700, Pavir.2NG428100, Pavir.2NG429300, Pavir.2NG435800, Pavir.2NG442600,
Pavir.2NG443000, Pavir.2NG446100, Pavir.2NG455800, Pavir.2NG460900, Pavir.2NG461000, Pavir.2NG470700, Pavir.2NG471000, Pavir.2NG479600, Pavir.2NG506900, Pavir.2NG512700, Pavir.2NG513000, Pavir.2NG513100, Pavir.2NG516800, Pavir.2NG521000, Pavir.2NG523100, Pavir.2NG534000, Pavir.2NG538200, Pavir.2NG559600, Pavir.2NG563400, Pavir.2NG594500, Pavir.2NG607600, Pavir.2NG633600, Pavir.2NG636300, Pavir.2NG648000, Pavir.2NG651800,
Pavir.3KG010000, Pavir.3KG019600, Pavir.3KG020000, Pavir.3KG026800, Pavir.3KG030600, Pavir.3KG034400, Pavir.3KG035200, Pavir.3KG046400, Pavir.3KG049500, Pavir.3KG051600, Pavir.3KG054500, Pavir.3KG058100, Pavir.3KG059900, Pavir.3KG073100, Pavir.3KG074400, Pavir.3KG074500, Pavir.3KG085500, Pavir.3KG085700, Pavir.3KG086700, Pavir.3KG091600, Pavir.3KG093200, Pavir.3KG095200, Pavir.3KG097400, Pavir.3KG107200, Pavir.3KG107500,
Pavir.3KG108900, Pavir.3KG109000, Pavir.3KG117100, Pavir.3KG125800, Pavir.3KG129700, Pavir.3KG131000, Pavir.3KG137400, Pavir.3KG138400, Pavir.3KG139000, Pavir.3KG161400, Pavir.3KG162200, Pavir.3KG162700, Pavir.3KG163200, Pavir.3KG170800, Pavir.3KG190700, Pavir.3KG191000, Pavir.3KG192100, Pavir.3KG219600, Pavir.3KG225500, Pavir.3KG226200, Pavir.3KG229000, Pavir.3KG230100, Pavir.3KG231100, Pavir.3KG237400, Pavir.3KG240300,
Pavir.3KG256300, Pavir.3KG259500, Pavir.3KG260100, Pavir.3KG269200, Pavir.3KG278500, Pavir.3KG282800, Pavir.3KG285300, Pavir.3KG285500, Pavir.3KG288800, Pavir.3KG300000, Pavir.3KG310900, Pavir.3KG319400, Pavir.3KG335300, Pavir.3KG340600, Pavir.3KG363400, Pavir.3KG372700, Pavir.3KG373300, Pavir.3KG379600, Pavir.3KG387300, Pavir.3KG392100, Pavir.3KG394100, Pavir.3KG396500, Pavir.3KG397300, Pavir.3KG408800, Pavir.3KG416500,
Pavir.3KG417700, Pavir.3KG421800, Pavir.3KG426400, Pavir.3KG436700, Pavir.3KG442300, Pavir.3KG446000, Pavir.3KG457800, Pavir.3KG457900, Pavir.3KG465900, Pavir.3KG481600, Pavir.3KG486600, Pavir.3KG486700, Pavir.3KG491700, Pavir.3KG497300, Pavir.3KG499100, Pavir.3KG503900, Pavir.3KG510300, Pavir.3KG514300, Pavir.3KG514400, Pavir.3KG515900, Pavir.3KG533500, Pavir.3KG533600, Pavir.3KG533700, Pavir.3KG539100, Pavir.3KG540600,
Pavir.3KG555700, Pavir.3KG558400, Pavir.3KG558500, Pavir.3KG561500, Pavir.3KG570600, Pavir.3KG575600, Pavir.3NG007200, Pavir.3NG016200, Pavir.3NG019500, Pavir.3NG025800, Pavir.3NG031600, Pavir.3NG037500, Pavir.3NG038000, Pavir.3NG040600, Pavir.3NG052500, Pavir.3NG066500, Pavir.3NG068500, Pavir.3NG071700, Pavir.3NG077800, Pavir.3NG089100, Pavir.3NG090100, Pavir.3NG090600, Pavir.3NG095500, Pavir.3NG106700, Pavir.3NG110000,
Pavir.3NG111900, Pavir.3NG119800, Pavir.3NG124400, Pavir.3NG126400, Pavir.3NG128900, Pavir.3NG129200, Pavir.3NG132800, Pavir.3NG141400, Pavir.3NG141800, Pavir.3NG148100, Pavir.3NG157400, Pavir.3NG164500, Pavir.3NG173100, Pavir.3NG173200, Pavir.3NG185700, Pavir.3NG188300, Pavir.3NG199000, Pavir.3NG200200, Pavir.3NG204100, Pavir.3NG213600, Pavir.3NG213800, Pavir.3NG218300, Pavir.3NG220100, Pavir.3NG227000, Pavir.3NG228700,
Pavir.3NG231000, Pavir.3NG239200, Pavir.3NG243600, Pavir.3NG244600, Pavir.3NG247100, Pavir.3NG262800, Pavir.3NG278600, Pavir.3NG291200, Pavir.3NG291700, Pavir.3NG292800, Pavir.3NG306900, Pavir.4KG006600, Pavir.4KG010100, Pavir.4KG026400, Pavir.4KG034600, Pavir.4KG042500, Pavir.4KG046000, Pavir.4KG048100, Pavir.4KG058600, Pavir.4KG059100, Pavir.4KG068300, Pavir.4KG069800, Pavir.4KG071700, Pavir.4KG087900, Pavir.4KG088300,
Pavir.4KG088700, Pavir.4KG092000, Pavir.4KG098000, Pavir.4KG108700, Pavir.4KG112800, Pavir.4KG115000, Pavir.4KG117300, Pavir.4KG120000, Pavir.4KG123000, Pavir.4KG127800, Pavir.4KG139400, Pavir.4KG143500, Pavir.4KG149400, Pavir.4KG160800, Pavir.4KG163200, Pavir.4KG163300, Pavir.4KG168500, Pavir.4KG179100, Pavir.4KG184500, Pavir.4KG188400, Pavir.4KG193500, Pavir.4KG199800, Pavir.4KG202000, Pavir.4KG208300, Pavir.4KG217500,
Pavir.4KG226100, Pavir.4KG235700, Pavir.4KG238600, Pavir.4KG245200, Pavir.4KG245400, Pavir.4KG259700, Pavir.4KG260500, Pavir.4KG261200, Pavir.4KG281300, Pavir.4KG292600, Pavir.4KG295800, Pavir.4KG300900, Pavir.4KG309800, Pavir.4KG313200, Pavir.4KG313400, Pavir.4KG335900, Pavir.4KG337100, Pavir.4KG341800, Pavir.4KG346800, Pavir.4KG349400, Pavir.4KG350400, Pavir.4KG376900, Pavir.4KG386100, Pavir.4KG394000, Pavir.4KG405400,
Pavir.4KG411700, Pavir.4NG030100, Pavir.4NG036600, Pavir.4NG042800, Pavir.4NG046000, Pavir.4NG050700, Pavir.4NG051100, Pavir.4NG065600, Pavir.4NG067300, Pavir.4NG071400, Pavir.4NG074600, Pavir.4NG084900, Pavir.4NG088500, Pavir.4NG089500, Pavir.4NG099800, Pavir.4NG108100, Pavir.4NG115400, Pavir.4NG115800, Pavir.4NG125600, Pavir.4NG126900, Pavir.4NG131200, Pavir.4NG132200, Pavir.4NG136300, Pavir.4NG143200, Pavir.4NG147400,
Pavir.4NG148100, Pavir.4NG157600, Pavir.4NG157700, Pavir.4NG160900, Pavir.4NG165800, Pavir.4NG168400, Pavir.4NG176200, Pavir.4NG184500, Pavir.4NG191400, Pavir.4NG197100, Pavir.4NG206800, Pavir.4NG208600, Pavir.4NG215100, Pavir.4NG222200, Pavir.4NG230600, Pavir.4NG232300, Pavir.4NG247600, Pavir.4NG247900, Pavir.4NG251000, Pavir.4NG256200, Pavir.4NG258800, Pavir.4NG280400, Pavir.4NG283900, Pavir.4NG284700, Pavir.4NG293000,
Pavir.4NG337600, Pavir.4NG338500, Pavir.4NG345800, Pavir.5KG000600, Pavir.5KG009400, Pavir.5KG015300, Pavir.5KG023300, Pavir.5KG029300, Pavir.5KG031200, Pavir.5KG041200, Pavir.5KG056900, Pavir.5KG073000, Pavir.5KG073900, Pavir.5KG079800, Pavir.5KG083500, Pavir.5KG106700, Pavir.5KG108300, Pavir.5KG115500, Pavir.5KG115800, Pavir.5KG130500, Pavir.5KG140300, Pavir.5KG165700, Pavir.5KG171000, Pavir.5KG176500, Pavir.5KG209400,
Pavir.5KG216100, Pavir.5KG220700, Pavir.5KG228500, Pavir.5KG232000, Pavir.5KG256200, Pavir.5KG257300, Pavir.5KG261000, Pavir.5KG272300, Pavir.5KG275900, Pavir.5KG282000, Pavir.5KG290200, Pavir.5KG299000, Pavir.5KG325100, Pavir.5KG326400, Pavir.5KG332600, Pavir.5KG339700, Pavir.5KG346100, Pavir.5KG354700, Pavir.5KG358200, Pavir.5KG366000, Pavir.5KG369200, Pavir.5KG386000, Pavir.5KG387700, Pavir.5KG415300, Pavir.5KG419800,
Pavir.5KG428200, Pavir.5KG439700, Pavir.5KG440200, Pavir.5KG446400, Pavir.5KG456300, Pavir.5KG464100, Pavir.5KG502000, Pavir.5KG509100, Pavir.5KG525700, Pavir.5KG527300, Pavir.5KG542400, Pavir.5KG556200, Pavir.5KG561300, Pavir.5KG567100, Pavir.5KG578700, Pavir.5KG589900, Pavir.5KG607800, Pavir.5KG611900, Pavir.5KG612000, Pavir.5KG622300, Pavir.5KG630500, Pavir.5KG631100, Pavir.5KG632000, Pavir.5KG634300, Pavir.5KG639800,
Pavir.5KG640100, Pavir.5KG651400, Pavir.5KG663400, Pavir.5KG704500, Pavir.5KG730300, Pavir.5KG730400, Pavir.5KG734300, Pavir.5KG744100, Pavir.5KG750000, Pavir.5KG751500, Pavir.5KG755700, Pavir.5KG761400, Pavir.5KG762600, Pavir.5KG763600, Pavir.5KG765800, Pavir.5KG772100, Pavir.5KG773500, Pavir.5NG008800, Pavir.5NG013500, Pavir.5NG019000, Pavir.5NG020300, Pavir.5NG022900, Pavir.5NG029200, Pavir.5NG032800, Pavir.5NG038800,
Pavir.5NG039700, Pavir.5NG060900, Pavir.5NG085100, Pavir.5NG088100, Pavir.5NG098400, Pavir.5NG104200, Pavir.5NG117900, Pavir.5NG126000, Pavir.5NG137700, Pavir.5NG158900, Pavir.5NG162600, Pavir.5NG170700, Pavir.5NG171500, Pavir.5NG175800, Pavir.5NG191400, Pavir.5NG197500, Pavir.5NG219000, Pavir.5NG222400, Pavir.5NG225200, Pavir.5NG231000, Pavir.5NG236800, Pavir.5NG240900, Pavir.5NG244300, Pavir.5NG245700, Pavir.5NG248400,
Pavir.5NG249000, Pavir.5NG251300, Pavir.5NG263500, Pavir.5NG272000, Pavir.5NG289600, Pavir.5NG294400, Pavir.5NG306000, Pavir.5NG358600, Pavir.5NG359500, Pavir.5NG371000, Pavir.5NG372700, Pavir.5NG374900, Pavir.5NG375100, Pavir.5NG377100, Pavir.5NG395900, Pavir.5NG408000, Pavir.5NG428100, Pavir.5NG428500, Pavir.5NG434700, Pavir.5NG439800, Pavir.5NG448100, Pavir.5NG463500, Pavir.5NG469800, Pavir.5NG479700, Pavir.5NG482600,
Pavir.5NG504800, Pavir.5NG504900, Pavir.5NG517900, Pavir.5NG525200, Pavir.5NG534700, Pavir.5NG534900, Pavir.5NG545100, Pavir.5NG552700, Pavir.5NG556500, Pavir.5NG561700, Pavir.5NG570300, Pavir.5NG584800, Pavir.5NG598300, Pavir.5NG607700, Pavir.5NG609000, Pavir.5NG611700, Pavir.5NG617000, Pavir.5NG623900, Pavir.5NG631200, Pavir.5NG633100, Pavir.5NG633200, Pavir.5NG638700, Pavir.6KG016600, Pavir.6KG019400, Pavir.6KG024000,
Pavir.6KG028100, Pavir.6KG028800, Pavir.6KG029100, Pavir.6KG046000, Pavir.6KG060600, Pavir.6KG063000, Pavir.6KG068200, Pavir.6KG074300, Pavir.6KG074500, Pavir.6KG077200, Pavir.6KG090800, Pavir.6KG096600, Pavir.6KG103900, Pavir.6KG108900, Pavir.6KG128500, Pavir.6KG147300, Pavir.6KG148400, Pavir.6KG168600, Pavir.6KG177300, Pavir.6KG181100, Pavir.6KG181200, Pavir.6KG191100, Pavir.6KG196000, Pavir.6KG207900, Pavir.6KG218500,
Pavir.6KG221700, Pavir.6KG226200, Pavir.6KG227700, Pavir.6KG230600, Pavir.6KG235100, Pavir.6KG246700, Pavir.6KG248200, Pavir.6KG258500, Pavir.6KG261000, Pavir.6KG268900, Pavir.6KG274500, Pavir.6KG277000, Pavir.6KG282600, Pavir.6KG291000, Pavir.6KG294500, Pavir.6KG296500, Pavir.6KG301500, Pavir.6KG309100, Pavir.6KG325700, Pavir.6KG343900, Pavir.6KG348300, Pavir.6KG360300, Pavir.6KG369100, Pavir.6KG370100, Pavir.6KG373500,
Pavir.6KG375500, Pavir.6KG382100, Pavir.6KG398100, Pavir.6KG405700, Pavir.6KG409300, Pavir.6KG409400, Pavir.6KG417700, Pavir.6NG005400, Pavir.6NG005500, Pavir.6NG010200, Pavir.6NG015400, Pavir.6NG018300, Pavir.6NG046300, Pavir.6NG052500, Pavir.6NG056100, Pavir.6NG062500, Pavir.6NG067700, Pavir.6NG072200, Pavir.6NG087600, Pavir.6NG091300, Pavir.6NG091400, Pavir.6NG100700, Pavir.6NG101500, Pavir.6NG103400, Pavir.6NG114100,
Pavir.6NG115900, Pavir.6NG116300, Pavir.6NG119400, Pavir.6NG127800, Pavir.6NG133600, Pavir.6NG134000, Pavir.6NG141300, Pavir.6NG143800, Pavir.6NG145700, Pavir.6NG149500, Pavir.6NG154200, Pavir.6NG158300, Pavir.6NG161400, Pavir.6NG177300, Pavir.6NG179700, Pavir.6NG188300, Pavir.6NG191400, Pavir.6NG193200, Pavir.6NG197900, Pavir.6NG199100, Pavir.6NG205600, Pavir.6NG211200, Pavir.6NG212700, Pavir.6NG215200, Pavir.6NG222300,
Pavir.6NG233500, Pavir.6NG241000, Pavir.6NG259900, Pavir.6NG279100, Pavir.6NG283400, Pavir.6NG288700, Pavir.6NG315600, Pavir.6NG332000, Pavir.6NG338900, Pavir.6NG340800, Pavir.6NG355300, Pavir.6NG356800, Pavir.6NG357100, Pavir.6NG359400, Pavir.7KG008500, Pavir.7KG012200, Pavir.7KG012700, Pavir.7KG020300, Pavir.7KG023000, Pavir.7KG026900, Pavir.7KG044800, Pavir.7KG050100, Pavir.7KG051900, Pavir.7KG056000, Pavir.7KG056500,
Pavir.7KG063400, Pavir.7KG064400, Pavir.7KG073300, Pavir.7KG080800, Pavir.7KG081200, Pavir.7KG088400, Pavir.7KG090300, Pavir.7KG093500, Pavir.7KG093600, Pavir.7KG096200, Pavir.7KG099400, Pavir.7KG103200, Pavir.7KG105100, Pavir.7KG110700, Pavir.7KG111900, Pavir.7KG117100, Pavir.7KG127700, Pavir.7KG132200, Pavir.7KG140100, Pavir.7KG148500, Pavir.7KG167500, Pavir.7KG172800, Pavir.7KG174500, Pavir.7KG177200, Pavir.7KG181300,
Pavir.7KG185600, Pavir.7KG199500, Pavir.7KG211700, Pavir.7KG218800, Pavir.7KG220200, Pavir.7KG238000, Pavir.7KG238400, Pavir.7KG239500, Pavir.7KG245300, Pavir.7KG249400, Pavir.7KG252800, Pavir.7KG253600, Pavir.7KG270300, Pavir.7KG279000, Pavir.7KG284900, Pavir.7KG291600, Pavir.7KG291700, Pavir.7KG300000, Pavir.7KG317300, Pavir.7KG317700, Pavir.7KG330400, Pavir.7KG333300, Pavir.7KG333600, Pavir.7KG337900, Pavir.7KG340800,
Pavir.7KG346800, Pavir.7KG357100, Pavir.7KG358800, Pavir.7KG364300, Pavir.7KG376600, Pavir.7KG389300, Pavir.7KG390600, Pavir.7KG402500, Pavir.7KG412700, Pavir.7KG415500, Pavir.7KG417400, Pavir.7NG003600, Pavir.7NG006700, Pavir.7NG020500, Pavir.7NG020600, Pavir.7NG049700, Pavir.7NG051600, Pavir.7NG072800, Pavir.7NG073300, Pavir.7NG073600, Pavir.7NG075900, Pavir.7NG081500, Pavir.7NG082200, Pavir.7NG086100, Pavir.7NG103000,
Pavir.7NG110900, Pavir.7NG114600, Pavir.7NG119100, Pavir.7NG135400, Pavir.7NG142800, Pavir.7NG146400, Pavir.7NG151400, Pavir.7NG169200, Pavir.7NG174100, Pavir.7NG177000, Pavir.7NG192800, Pavir.7NG194400, Pavir.7NG200400, Pavir.7NG200800, Pavir.7NG206300, Pavir.7NG210000, Pavir.7NG213100, Pavir.7NG214200, Pavir.7NG219000, Pavir.7NG220300, Pavir.7NG232900, Pavir.7NG239100, Pavir.7NG249200, Pavir.7NG260400, Pavir.7NG299000,
Pavir.7NG304900, Pavir.7NG317500, Pavir.7NG337000, Pavir.7NG339900, Pavir.7NG340900, Pavir.7NG361800, Pavir.7NG363800, Pavir.7NG367300, Pavir.7NG379600, Pavir.7NG395900, Pavir.7NG416000, Pavir.7NG418700, Pavir.7NG419100, Pavir.7NG420700, Pavir.7NG424200, Pavir.7NG427700, Pavir.7NG440700, Pavir.7NG446400, Pavir.7NG447500, Pavir.7NG449300, Pavir.8KG000100, Pavir.8KG011800, Pavir.8KG014300, Pavir.8KG027000, Pavir.8KG030000,
Pavir.8KG032100, Pavir.8KG043100, Pavir.8KG044900, Pavir.8KG054600, Pavir.8KG063300, Pavir.8KG080200, Pavir.8KG087900, Pavir.8KG091100, Pavir.8KG103400, Pavir.8KG116900, Pavir.8KG117000, Pavir.8KG130000, Pavir.8KG133500, Pavir.8KG133600, Pavir.8KG137900, Pavir.8KG139800, Pavir.8KG148100, Pavir.8KG153700, Pavir.8KG161500, Pavir.8KG163100, Pavir.8KG166600, Pavir.8KG167400, Pavir.8KG177000, Pavir.8KG186300, Pavir.8KG195300,
Pavir.8KG204200, Pavir.8KG205200, Pavir.8KG206100, Pavir.8KG206900, Pavir.8KG213400, Pavir.8KG218700, Pavir.8KG223500, Pavir.8KG225500, Pavir.8KG233100, Pavir.8KG239700, Pavir.8KG240400, Pavir.8KG243500, Pavir.8KG249300, Pavir.8KG256700, Pavir.8KG265100, Pavir.8KG277600, Pavir.8KG300100, Pavir.8KG301200, Pavir.8KG301400, Pavir.8KG303400, Pavir.8KG307500, Pavir.8KG320500, Pavir.8KG332600, Pavir.8KG338000, Pavir.8KG363600,
Pavir.8KG365700, Pavir.8KG371300, Pavir.8KG372100, Pavir.8KG373100, Pavir.8KG382800, Pavir.8KG383900, Pavir.8KG385500, Pavir.8KG400700, Pavir.8NG002800, Pavir.8NG018800, Pavir.8NG020800, Pavir.8NG022400, Pavir.8NG026900, Pavir.8NG031900, Pavir.8NG048000, Pavir.8NG052600, Pavir.8NG053600, Pavir.8NG084900, Pavir.8NG097700, Pavir.8NG114200, Pavir.8NG114800, Pavir.8NG132200, Pavir.8NG132500, Pavir.8NG145400, Pavir.8NG154200,
Pavir.8NG156600, Pavir.8NG175000, Pavir.8NG182200, Pavir.8NG186800, Pavir.8NG191700, Pavir.8NG192500, Pavir.8NG192900, Pavir.8NG202300, Pavir.8NG202800, Pavir.8NG205800, Pavir.8NG206200, Pavir.8NG211600, Pavir.8NG219800, Pavir.8NG220200, Pavir.8NG223400, Pavir.8NG229700, Pavir.8NG231500, Pavir.8NG232800, Pavir.8NG233100, Pavir.8NG248300, Pavir.8NG253000, Pavir.8NG253100, Pavir.8NG273500, Pavir.8NG289100, Pavir.8NG297500,
Pavir.8NG303400, Pavir.8NG321100, Pavir.8NG322000, Pavir.8NG327600, Pavir.8NG337400, Pavir.8NG345700, Pavir.9KG004500, Pavir.9KG009800, Pavir.9KG009900, Pavir.9KG030800, Pavir.9KG072300, Pavir.9KG089100, Pavir.9KG108600, Pavir.9KG113000, Pavir.9KG118300, Pavir.9KG121600, Pavir.9KG123600, Pavir.9KG125200, Pavir.9KG126300, Pavir.9KG187200, Pavir.9KG206300, Pavir.9KG212500, Pavir.9KG228300, Pavir.9KG231800, Pavir.9KG248200,
Pavir.9KG251500, Pavir.9KG253900, Pavir.9KG272500, Pavir.9KG272900, Pavir.9KG273200, Pavir.9KG273500, Pavir.9KG275400, Pavir.9KG275800, Pavir.9KG286900, Pavir.9KG288000, Pavir.9KG292900, Pavir.9KG297500, Pavir.9KG299600, Pavir.9KG316000, Pavir.9KG324000, Pavir.9KG326000, Pavir.9KG327200, Pavir.9KG332200, Pavir.9KG332300, Pavir.9KG336500, Pavir.9KG344600, Pavir.9KG350300, Pavir.9KG356900, Pavir.9KG360500, Pavir.9KG383700,
Pavir.9KG384500, Pavir.9KG389800, Pavir.9KG400600, Pavir.9KG434400, Pavir.9KG459400, Pavir.9KG470100, Pavir.9KG471900, Pavir.9KG505300, Pavir.9KG520000, Pavir.9KG559700, Pavir.9KG560600, Pavir.9KG572300, Pavir.9KG592600, Pavir.9KG603700, Pavir.9KG623600, Pavir.9KG647200, Pavir.9NG013300, Pavir.9NG014200, Pavir.9NG016200, Pavir.9NG018500, Pavir.9NG022200, Pavir.9NG023600, Pavir.9NG026000, Pavir.9NG034900, Pavir.9NG035000,
Pavir.9NG046400, Pavir.9NG049700, Pavir.9NG049800, Pavir.9NG051300, Pavir.9NG055800, Pavir.9NG060500, Pavir.9NG065300, Pavir.9NG070100, Pavir.9NG083800, Pavir.9NG087400, Pavir.9NG095100, Pavir.9NG095200, Pavir.9NG112700, Pavir.9NG114600, Pavir.9NG125000, Pavir.9NG134300, Pavir.9NG134500, Pavir.9NG164000, Pavir.9NG182400, Pavir.9NG190100, Pavir.9NG214800, Pavir.9NG215900, Pavir.9NG250800, Pavir.9NG259800, Pavir.9NG267900,
Pavir.9NG268900, Pavir.9NG273600, Pavir.9NG288400, Pavir.9NG294000, Pavir.9NG296000, Pavir.9NG316900, Pavir.9NG326000, Pavir.9NG326200, Pavir.9NG333100, Pavir.9NG357000, Pavir.9NG357100, Pavir.9NG358800, Pavir.9NG359100, Pavir.9NG359400, Pavir.9NG360000, Pavir.9NG363300, Pavir.9NG378200, Pavir.9NG381800, Pavir.9NG385600, Pavir.9NG391700, Pavir.9NG394400, Pavir.9NG417400, Pavir.9NG420600, Pavir.9NG421600, Pavir.9NG438800,
Pavir.9NG447000, Pavir.9NG449000, Pavir.9NG455200, Pavir.9NG456700, Pavir.9NG472300, Pavir.9NG473900, Pavir.9NG476300, Pavir.9NG477200, Pavir.9NG482900, Pavir.9NG483300, Pavir.9NG483400, Pavir.9NG503900, Pavir.9NG508600, Pavir.9NG512200, Pavir.9NG514200, Pavir.9NG518400, Pavir.9NG520400, Pavir.9NG525200, Pavir.9NG527300, Pavir.9NG528900, Pavir.9NG531600, Pavir.9NG532600, Pavir.9NG539900, Pavir.9NG541100, Pavir.9NG542300,
Pavir.9NG551900, Pavir.9NG562200, Pavir.9NG569100, Pavir.9NG590200, Pavir.9NG610700, Pavir.9NG615500, Pavir.9NG626200, Pavir.9NG640300, Pavir.9NG643100, Pavir.9NG653700, Pavir.9NG665100, Pavir.9NG665500, Pavir.9NG694300, Pavir.9NG694500, Pavir.9NG710000, Pavir.9NG717400, Pavir.9NG735000, Pavir.9NG741300, Pavir.9NG750400, Pavir.9NG761900, Pavir.9NG762200, Pavir.9NG789400, Pavir.9NG795100, Pavir.9NG795600, Pavir.9NG811200,
Pavir.9NG835500, Pavir.9NG838300, Pavir.9NG847400, Pavir.J004500, Pavir.J009200, Pavir.J045100, Pavir.J065000, Pavir.J065200, Pavir.J066000, Pavir.J071500, Pavir.J074600, Pavir.J084700, Pavir.J102900, Pavir.J109500, Pavir.J116200, Pavir.J121500, Pavir.J133300, Pavir.J154400, Pavir.J163900, Pavir.J189100, Pavir.J191800, Pavir.J192400, Pavir.J192500, Pavir.J195600, Pavir.J209400,
Pavir.J249300, Pavir.J269200, Pavir.J273000, Pavir.J274400, Pavir.J277500, Pavir.J287600, Pavir.J293200, Pavir.J305000, Pavir.J305800, Pavir.J308900, Pavir.J376800, Pavir.J396500, Pavir.J401000, Pavir.J421300, Pavir.J422500, Pavir.J428200, Pavir.J432600, Pavir.J444900, Pavir.J451000, Pavir.J463800, Pavir.J465400, Pavir.J472400, Pavir.J475300, Pavir.J486300, Pavir.J508200,
Pavir.J509100, Pavir.J512300, Pavir.J530100, Pavir.J537300, Pavir.J548200, Pavir.J557300, Pavir.J571600, Pavir.J584800, Pavir.J586100, Pavir.J604800, Pavir.J605000, Pavir.J613800, Pavir.J626400, Pavir.J632600, Pavir.J637600, Pavir.J645800, Pavir.J647800, Pavir.J652800, Pavir.J656700, Pavir.J668300, Pavir.J685000, Pavir.J706000, Pavir.J716700, Pavir.J721900, Pavir.J730800,
Pavir.J732900, Pavir.J738200, Pavir.J743400, Pavir.J746300, Pavir.J758700, Pavir.J758900, Pavir.J763200, Pavir.J763300
